Fluoroacetic acid toxicity
Rattus norvegicus pathway, WikiPathways WP4966
This pathway was inferred from Homo sapiens pathway WP4966.gpml (WP4966_r141723) with a 100.0% conversion rate.
Classified as: altered metabolic pathway; altered citric acid cycle pathway; disease pathway

Pathway on fluoroacetic acid toxicity describing how it ultimately leads to disturbance of the Krebs cycle.

Steps of the pathway:
- Fluoroacetaldehyde => Fluoroacetic acid (catalysed by (Aldh3a2, Aldh9a1, Acad10))
- Fluoroacetic acid + Acetate => Fluoroacetyl-CoA (catalysed by Acss2)
- Fluoroacetyl-CoA => Fluorocitric acid (catalysed by Cs)
- Fluorocitric acid => 4-Hydroxy-trans-aconitate (catalysed by Aco2)
- 4-Hydroxy-trans-aconitate -| Aco2
- Citric acid => Isocitric acid (catalysed by Aco2)

Gene products (6): Aco2, Aldh3a2, Aldh9a1, Acss2, Acad10, Cs

Small molecules: Isocitric acid, 4-Hydroxy-trans-aconitate, Fluoroacetic acid, Fluoroacetyl-CoA, Citric acid, Acetate, Fluoroacetaldehyde, Fluorocitric acid

Linked pathways: Citric acid cycle (Krebs cycle)
Diagram labels: Aldehyde dehydrogenases
References:
- Johnson BM et al. (2020) Metabolic and Pharmaceutical Aspects of Fluorinated Compounds. J Med Chem. PMID 32182061